Organism: Aquilegia oxysepala
Source: MapMan bin assignment (PLAZA 5.0)

Sn-glycerol-3-phosphate acyltransferase (3):
Aqoxy7G00290, Aqoxy4G02639, Aqoxy2G00945

Sn-glycerol-3-phosphate acyltransferase (3):
Aqoxy2G01979 Aqoxy1G00891 Aqoxy1G00890

MapMan bin: Cell wall organisation > cutin and suberin > cuticular lipid formation > monoacylglyceryl ester monomer biosynthesis
Identifier: 21.9.1.5
Parent bin: Cell wall organisation > cutin and suberin > cuticular lipid formation
Child terms with annotated genes: Cell wall organisation > cutin and suberin > cuticular lipid formation > monoacylglyceryl ester monomer biosynthesis > cutin sn-glycerol-3-phosphate acyltransferase (3); Cell wall organisation > cutin and suberin > cuticular lipid formation > monoacylglyceryl ester monomer biosynthesis > suberin sn-glycerol-3-phosphate acyltransferase (3)
